# Glycerol Metabolism IV (Glycerophosphoglycerol) (SMP0526424)

Organism: Bacteroides sp. D22
Category: Metabolite Pathway / Metabolic
Propagated by homology from SMP0000934

## Summary
Glycerol metabolism starts with glycerol is introduced into the cytoplasm through a glycerol channel GlpF Glycerol is then phosphorylated through an ATP mediated glycerol kinase resulting in a Glycerol 3-phosphate. This compound can also be obtained through glycerophosphoglycerol reacting with water through a glycerophosphoryl diester phosphodiesterase producing a benzyl alcohol, a hydrogen ion and a glycerol 3-phosphate or the campound can be introduced into the cytoplasm through a glycerol-3-phosphate:phosphate antiporter. Glycerol 3-phosphate is then metabolized into a dihydroxyacetone phosphate in both aerobic or anaerobic conditions. In anaerobic conditions the metabolism is done through the reaction of glycerol 3-phosphate with a menaquinone mediated by a glycerol-3-phosphate dehydrogenase protein complex. In aerobic conditions, the metabolism is done through the reaction of glycerol 3-phosphate with ubiquinone mediated by a glycerol-3-phosphate dehydrogenase [NAD(P]+]. Dihydroxyacetone phosphate is then introduced into the fructose metabolism by turning a dihydroxyacetone into an isomer through a triosephosphate isomerase resulting in a D-glyceraldehyde 3-phosphate which in turn reacts with a phosphate through a NAD dependent Glyceraldehyde 3-phosphate dehydrogenase resulting in a glyceric acid 1,3-biphosphate. This compound is desphosphorylated by a phosphoglycerate kinase resulting in a 3-phosphoglyceric acid.This compound in turn can either react with a 2,3-bisphosphoglycerate-independent phosphoglycerate mutase or a 2,3-bisphosphoglycerate-independent phosphoglycerate mutase resulting in a 2-phospho-D-glyceric acid. This compound interacts with an enolase resulting in a phosphoenolpyruvic acid and water. Phosphoenolpyruvic acid can react either through a AMP driven phosphoenoylpyruvate synthase or a ADP driven pyruvate kinase protein complex resulting in a pyruvic acid. Pyruvic acid reacts with CoA through a NAD driven pyruvate dehydrogenase complex resulting in a carbon dioxide and a Acetyl-CoA which gets incorporated into the TCA cycle pathway.

## Reactions among these elements
1. Dihydroxyacetone phosphate <=> D-Glyceraldehyde 3-phosphate; enzyme: Triosephosphate isomerase, triosephosphate isomerase
2. D-Glyceraldehyde 3-phosphate + NAD => Glyceric acid 1,3-biphosphate + Phosphate + NADH; enzyme: Glyceraldehyde-3-phosphate dehydrogenase
3. Glyceric acid 1,3-biphosphate + Adenosine diphosphate => Adenosine triphosphate + 3-Phosphoglyceric acid; enzyme: phosphoglycerate kinase
4. 3-Phosphoglyceric acid => 2-Phospho-D-glyceric acid; enzyme: 2,3-bisphosphoglycerate-independent phosphoglycerate mutase
5. 2-Phospho-D-glyceric acid => Phosphoenolpyruvic acid + Water; enzyme: enolase
6. Phosphoenolpyruvic acid + Adenosine diphosphate + Hydrogen Ion => Adenosine triphosphate + Pyruvic acid; enzyme: pyruvate kinase, Pyruvate kinase
7. Dihydroxyacetone phosphate + NADH + Hydrogen Ion <=> Glycerol 3-phosphate + NAD; enzyme: Glycerol-3-phosphate dehydrogenase
8. β-D-Glucose 6-phosphate <=> Fructose 6-phosphate; enzyme: Glucose-6-phosphate isomerase
9. Fructose 6-phosphate + Adenosine triphosphate => Fructose 1,6-bisphosphate + Hydrogen Ion + Adenosine diphosphate; enzyme: ATP-dependent 6-phosphofructokinase

## Compounds and other labels in the diagram
2-Phospho-D-glyceric acid; 3-Phosphoglyceric acid; Acetyl-CoA; Benzyl alcohol; Calcium; D-Glyceraldehyde 3-phosphate; Dihydroxyacetone phosphate; Disulfide ; Fructose 1,6-bisphosphate; Fructose 6-phosphate; Glyceric acid 1,3-biphosphate; Glycerol; Glycerol 3-phosphate; Glycerophosphoglycerol; Magnesium; Menaquinol 8; menaquinone-8; NAD; NADH; Phosphate; Phosphoenolpyruvic acid; Protein; Pyridine; Pyruvic acid; Ubiquinol-1; Ubiquinone-1; β-D-Glucose 6-phosphate